A KEGG organism pathway
Organism: Aquirhabdus parva (Prokaryotes > Bacteria > other Gammaproteobacteria > Aquirhabdus)
The steps and any description are KEGG's general ones. This genome's genes are matched to them by orthology.

[Reaction sequence 1]
1) 3-Phospho-D-glycerate => 3-Phosphonooxypyruvate. 3-Phospho-D-glycerate + NAD+ <=> 3-Phosphonooxypyruvate + NADH + H+ (R01513, EC 1.1.1.95). Catalysed by D-3-phosphoglycerate dehydrogenase / 2-oxoglutarate reductase: HYN46_03165.
2) 3-Phosphonooxypyruvate => O-Phospho-L-serine. O-Phospho-L-serine + 2-Oxoglutarate <=> 3-Phosphonooxypyruvate + L-Glutamate (R04173, EC 2.6.1.52). Catalysed by phosphoserine aminotransferase: HYN46_08550.
3) O-Phospho-L-serine => L-Serine. O-Phospho-L-serine + H2O <=> L-Serine + Orthophosphate (R00582, EC 3.1.3.3). Catalysed by phosphoserine phosphatase: serB (HYN46_00540); phosphoserine / homoserine phosphotransferase: HYN46_07165.

[Reaction sequence 2 (genes listed for only part of it)]
1) Formaldehyde => Glycerone. Reaction R01440. No gene is listed for this step.
2) Glycerone => Glycerone phosphate. Reaction R01011. No gene is listed for this step.
3) Glycerone phosphate <=> D-Fructose 1,6-bisphosphate. D-Fructose 1,6-bisphosphate <=> Glycerone phosphate + D-Glyceraldehyde 3-phosphate (R01068, EC 4.1.2.13). Catalysed by fructose-bisphosphate aldolase, class II: HYN46_05775.
4) D-Fructose 1,6-bisphosphate => D-Fructose 6-phosphate. D-Fructose 1,6-bisphosphate + H2O <=> D-Fructose 6-phosphate + Orthophosphate (R00762, EC 3.1.3.11). Catalysed by fructose-1,6-bisphosphatase I: HYN46_07895.

[Further reactions]
* Glycine => L-Serine. 5,10-Methylenetetrahydrofolate + Glycine + H2O <=> Tetrahydrofolate + L-Serine (R00945, EC 2.1.2.1). Catalysed by glycine hydroxymethyltransferase: HYN46_04160.
* 2-Phospho-D-glycerate <=> Phosphoenolpyruvate. 2-Phospho-D-glycerate <=> Phosphoenolpyruvate + H2O (R00658, EC 4.2.1.11). Catalysed by enolase 1/2/3: HYN46_04540.
* Phosphoenolpyruvate => Oxaloacetate. Orthophosphate + Oxaloacetate <=> H2O + Phosphoenolpyruvate + CO2 (R00345, EC 4.1.1.31). Catalysed by phosphoenolpyruvate carboxylase: HYN46_16035.
* Oxaloacetate => (S)-Malate. (S)-Malate + NAD+ <=> Oxaloacetate + NADH + H+ (R00342, EC 1.1.1.37). Catalysed by malate dehydrogenase: HYN46_11120.
* Acetate <=> Acetyl phosphate. ATP + Acetate <=> ADP + Acetyl phosphate (R00315, EC 2.7.2.1). Catalysed by acetate kinase: HYN46_12670.
* Acetyl phosphate <=> Acetyl-CoA. Acetyl-CoA + Orthophosphate <=> CoA + Acetyl phosphate (R00230, EC 2.3.1.8). Catalysed by phosphate acetyltransferase: HYN46_12675.
* Acetate <=> Acetyl-CoA. ATP + Acetate + CoA <=> AMP + Diphosphate + Acetyl-CoA (R00235, EC 6.2.1.1). Catalysed by acetyl-CoA synthetase: acs (HYN46_01190), acs (HYN46_10015).
* (2R)-3-Sulfolactate => 3-Sulfopyruvate. (2R)-3-Sulfolactate + NAD+ <=> 3-Sulfopyruvate + NADH + H+ (R07136, EC 1.1.1.37). Catalysed by malate dehydrogenase: HYN46_11120.
* L-Serine => 5,10-Methylenetetrahydromethanopterin. L-Serine + 5,6,7,8-Tetrahydromethanopterin <=> 5,10-Methylenetetrahydromethanopterin + Glycine + H2O (R09099, EC 2.1.2.1). Catalysed by glycine hydroxymethyltransferase: HYN46_04160.
* 2-Phospho-D-glycerate <=> 3-Phospho-D-glycerate (R01518, EC 5.4.2.12). Catalysed by 2,3-bisphosphoglycerate-independent phosphoglycerate mutase: HYN46_15830.
* Pyruvate => Phosphoenolpyruvate. ATP + Pyruvate + H2O <=> AMP + Phosphoenolpyruvate + Orthophosphate (R00199, EC 2.7.9.2). Catalysed by pyruvate, water dikinase: HYN46_07590.
* S-(Hydroxymethyl)glutathione => S-Formylglutathione. S-(Hydroxymethyl)glutathione + NAD+ <=> S-Formylglutathione + NADH + H+ (R06983, EC 1.1.1.284). Catalysed by S-(hydroxymethyl)glutathione dehydrogenase / alcohol dehydrogenase: HYN46_01555.
* S-Formylglutathione => Formate. S-Formylglutathione + H2O <=> Formate + Glutathione (R00527, EC 3.1.2.12). Catalysed by S-formylglutathione hydrolase: fghA (HYN46_01575).

[Compounds on the reference map, across all species]
CO2; Pyruvate; Acetyl-CoA; Acetate; Oxaloacetate; Glycine; Glyoxylate; Formate; L-Serine; Formaldehyde; Phosphoenolpyruvate; L-Tyrosine; D-Fructose 6-phosphate; Tetrahydrofolate; Glycerone phosphate; D-Glyceraldehyde 3-phosphate; Methanol; 5,10-Methylenetetrahydrofolate; (S)-Malate; Hydroxypyruvate; Glycerone; 3-Phospho-D-glycerate; D-Ribulose 5-phosphate; Methylamine; Acetyl phosphate; D-Xylulose 5-phosphate; CO; D-Glycerate; 2-Oxoadipate; D-Fructose 1,6-bisphosphate; Tyramine; Dimethylamine; Trimethylamine; Sulfoacetaldehyde; 2-Phospho-D-glycerate; Methanofuran; Coenzyme F420; Formylmethanofuran; O-Phospho-L-serine; S-Formylglutathione; N-Methyl-L-glutamate; Reduced coenzyme F420; Trimethylamine N-oxide; 5,6,7,8-Tetrahydromethanopterin; 5-Formyl-5,6,7,8-tetrahydromethanopterin; Methane; 3-Phosphonooxypyruvate; Coenzyme M; 2-(Methylthio)ethanesulfonate; 5,10-Methenyltetrahydromethanopterin; L-Malyl-CoA; 5,10-Methylenetetrahydromethanopterin; 5-Methyl-5,6,7,8-tetrahydromethanopterin; Coenzyme B; 5-Amino-6-(1-D-ribitylamino)uracil; Coenzyme M 7-mercaptoheptanoylthreonine-phosphate heterodisulfide; 3-Sulfopyruvate; D-arabino-Hex-3-ulose 6-phosphate; (2R)-O-Phospho-3-sulfolactate; (2R)-3-Sulfolactate; S-(Hydroxymethyl)glutathione; (R)-(Homo)2-citrate; 2-Oxopimelate; 2-Oxosuberate; 7-Oxoheptanoic acid; 7-Mercaptoheptanoic acid; 7-Mercaptoheptanoylthreonine; (-)-threo-Iso(homo)2-citrate; (R)-(Homo)3-citrate; (-)-threo-Iso(homo)3-citrate; 5-Methyl-H4SPT; Tetrahydrosarcinapterin; Coenzyme F420-3; Coenzyme F420-1; Coenzyme F420-0; 7,8-Didemethyl-8-hydroxy-5-deazariboflavin; (2S)-Lactyl-2-diphospho-5'-guanosine; (2S)-2-Phospholactate; cis-(Homo)2-aconitate; cis-(Homo)3-aconitate; gamma-Glutamyltyramine; (5-Formylfuran-3-yl)methyl phosphate; [5-(Aminomethyl)furan-3-yl]methyl phosphate; [5-(Aminomethyl)furan-3-yl]methyl diphosphate; (4-{4-[2-(gamma-L-Glutamylamino)ethyl]phenoxymethyl}furan-2-yl)methanamine; 5-Amino-5-(4-hydroxybenzyl)-6-(D-ribitylimino)-5,6-dihydrouracil; Dehydro coenzyme F420-0; Enolpyruvoyl-2-diphospho-5'-guanosine

The pathway described above: Methane metabolism - Aquirhabdus parva
KEGG pathway mbah00680
Class: Metabolism > Energy metabolism

Methane is metabolized principally by methanotrophs and methanogens in the global carbon cycle. Methanotrophs consume methane as the only source of carbon, while methanogens produce methane as a metabolic byproduct. Methylotrophs, which are microorganisms that can obtain energy for growth by oxidizing one-carbon compounds, such as methanol and methane, are situated between methanotrophs and methanogens. Methanogens can obtain energy for growth by converting a limited number of substrates to methane under anaerobic conditions. Three types of methanogenic pathways are known: CO2 to methane, methanol to methane, and acetate to methane. Methanogens use 2-mercaptoethanesulfonate (CoM; coenzyme M) as the terminal methyl carrier in methanogenesis and have four enzymes for CoM biosynthesis. Coenzyme B-Coenzyme M heterodisulfide reductase (Hdr), requiring for the final reaction steps of methanogenic pathway, is divided into two types: cytoplasmic HdrABC in most methanogens and membrane-bound HdrED in Methanosarcina species. In methanotrophs and methyltrophs methane is oxidized to form formaldehyde, which is at the diverging point for further oxidation to CO2 for energy source and assimilation for biosynthesis. There are three pathways that convert formaldehyde to C2 or C3 compounds: serine pathway, ribulose monophosphate pathway, and xylulose monophosphate pathway. The first two pathways are found in prokaryotes and the third is found in yeast. As a special case of methylotrophs, various amines can be used as carbon sources in trimethylamine metabolism.

[Modules complete in this genome]
* Serine biosynthesis, glycerate-3P => serine (M00020)

[Related pathways]
* Glycolysis / Gluconeogenesis; Pentose phosphate pathway; Glycine, serine and threonine metabolism; Lysine biosynthesis; Glyoxylate and dicarboxylate metabolism; Other carbon fixation pathways; Riboflavin metabolism; Folate biosynthesis; Nitrogen metabolism; Sulfur metabolism
